A KEGG organism pathway
Organism: Vulpes lagopus (Arctic fox) (Eukaryotes > Animals > Mammals > Carnivora)
Derived from the reference map by orthology, which does not show that the pathway is active here.

[Interactions and regulation (reference wiring, genes placed by orthology)]
RET/CCDC6/NCOA4 acts indirectly on HRAS/KRAS/NRAS.
HRAS/KRAS/NRAS activates BRAF.
BRAF activates MAP2K1/MAP2K2 by phosphorylation.
MAP2K1/MAP2K2 activates MAPK1/MAPK3 by phosphorylation.
NTRK1 group (NTRK1, TPM3, TPR, TFG, 121476874 [TPM3]) acts indirectly on HRAS/KRAS/NRAS.
PPARG/PAX8 binds RXRA/RXRB/RXRG.
TP53 has lost its interaction with CDKN1A, GADD45G/GADD45A/GADD45B, BAX, BAK1, DDB2 and POLK.
CTNNB1 dissociates from CDH1/121500539 [CDH1].
CTNNB1 activates TCF7 group (TCF7, TCF7L1, TCF7L2, LEF1).
TCF7 group induces expression of MYC and CCND1.

[Genes]
CTNNB1 (121478755): catenin beta-1 [K02105]
BAX (121484229): apoptosis regulator BAX isoform X1 [K02159]
TCF7 (121495797): transcription factor 7 isoform X1 [K02620]
HRAS (121472124): GTPase HRas isoform X1 [K02833]
NTRK1 (121484071): high affinity nerve growth factor receptor [K03176; EC 2.7.10.1]
POLK (121489193): DNA polymerase kappa isoform X1 [K03511; EC 2.7.7.7]
BRAF (121489076): serine/threonine-protein kinase B-raf isoform X1 [K04365; EC 2.7.11.1]
MAP2K1 (121484067): dual specificity mitogen-activated protein kinase kinase 1 isoform X1 [K04368; EC 2.7.12.2]
MAP2K2 (121495470): dual specificity mitogen-activated protein kinase kinase 2 [K04369; EC 2.7.12.2]
MAPK1 (121475510): mitogen-activated protein kinase 1 [K04371; EC 2.7.11.24]
MAPK3 (121486545): mitogen-activated protein kinase 3 [K04371; EC 2.7.11.24]
MYC (121499098): myc proto-oncogene protein isoform X1 [K04377]
GADD45G (121479706): growth arrest and DNA damage-inducible protein GADD45 gamma [K04402]
GADD45A (121486283): growth arrest and DNA damage-inducible protein GADD45 alpha [K04402]
GADD45B (121495322): growth arrest and DNA damage-inducible protein GADD45 beta [K04402]
TP53 (121499929): cellular tumor antigen p53 [K04451]
TCF7L1 (121490511): transcription factor 7-like 1 isoform X1 [K04490]
TCF7L2 (121485032): transcription factor 7-like 2 isoform X1 [K04491]
LEF1 (121493895): lymphoid enhancer-binding factor 1 isoform X1 [K04492]
CCND1 (121501724): G1/S-specific cyclin-D1 [K04503]
RET (121485367): proto-oncogene tyrosine-protein kinase receptor Ret isoform X1 [K05126; EC 2.7.10.1]
CDH1 (121500345): cadherin-1 [K05689]
121500539: cadherin-1-like [K05689]
CDKN1A (121473591): cyclin-dependent kinase inhibitor 1 [K06625]
KRAS (121479900): GTPase KRas isoform X1 [K07827]
NRAS (121491321): GTPase NRas [K07828]
RXRA (121472690): retinoid X receptor alpha [K08524]
RXRB (121498240): retinoid X receptor beta [K08525]
RXRG (121472088): retinoid X receptor gamma [K08526]
PPARG (121494412): peroxisome proliferator-activated receptor gamma isoform X1 [K08530]
CCDC6 (121487249): coiled-coil domain-containing protein 6 [K09288]
NCOA4 (121483993): nuclear receptor coactivator 4 [K09289]
121476874: LOW QUALITY PROTEIN: tropomyosin alpha-3 chain-like [K09290]
TPM3 (121484774): tropomyosin alpha-3 chain isoform X1 [K09290]
TPR (121490795): nucleoprotein TPR isoform X1 [K09291]
TFG (121483909): protein TFG [K09292]
PAX8 (121490644): paired box protein 8 [K09293]
DDB2 (121472218): DNA damage-binding protein 2 isoform X1 [K10140]
BAK1 (121497413): bcl-2 homologous antagonist/killer isoform X1 [K14021]

This pathway is Thyroid cancer - Vulpes lagopus (Arctic fox).
KEGG pathway vlg05216
Class: Human Diseases > Cancer: specific types

Thyroid cancer is the most common endocrine malignancy and accounts for the majority of endocrine cancer- related deaths each year. More than 95% of thyroid carcinomas are derived from follicular cells. Their behavior varies from the indolent growing, well-differentiated papillary and follicular carcinomas (PTC and FTC, respectively) to the extremely aggressive undifferentiated carcinoma (UC). Somatic rearrangements of RET and TRK are almost exclusively found in PTC and may be found in early stages. The most distinctive molecular features of FTC are the prominence of aneuploidy and the high prevalence of RAS mutations and PAX8-PPAR{gamma} rearrangements. p53 seems to play a crucial role in the dedifferentiation process of thyroid carcinoma.
